Pathway: Retinol metabolism - Tigriopus californicus (tidepool copepod)
KEGG pathway tcf00830
Organism: Tigriopus californicus (tidepool copepod) (Eukaryotes > Animals > other Arthropods > Crustaceans)
Projected from a reference pathway through KEGG orthologs, so not all of it need apply to this organism.
Only part of this genome's gene assignments is listed here.
Class: Metabolism > Metabolism of cofactors and vitamins

Reactions
- beta-Carotene => Retinal. beta-Carotene + Oxygen <=> 2 Retinal (R00032, EC 1.13.11.63). Catalysed by beta-carotene 15,15'-dioxygenase: 131893530.
- Retinoate => all-trans-Retinoyl-beta-glucuronide. Retinoate + UDP-glucuronate <=> all-trans-Retinoyl-beta-glucuronide + UDP (R02902, EC 2.4.1.17). Catalysed by glucuronosyltransferase: 131885600, 131887960, 131890720, 131890885, 131891651, 131891653.
- Retinoate => all-trans-4-Hydroxyretinoic acid. Retinoate + [Reduced NADPH---hemoprotein reductase] + Oxygen <=> all-trans-4-Hydroxyretinoic acid + [Oxidized NADPH---hemoprotein reductase] + H2O (R08392, EC 1.14.14.1). Catalysed by cytochrome P450 family 1 subfamily A2: 131883248.
- 11-cis-Retinol => 11-cis-Retinyl palmitate. Palmitoyl-CoA + 11-cis-Retinol <=> CoA + 11-cis-Retinyl palmitate (R08381, EC 2.3.1.76). Catalysed by diacylglycerol O-acyltransferase 1: mdy (131885263).
- Retinol <=> Retinal. Retinol + NAD+ <=> Retinal + NADH + H+ (R02124, EC 1.1.1.1). Catalysed by S-(hydroxymethyl)glutathione dehydrogenase / alcohol dehydrogenase: 131880071; alcohol dehydrogenase, propanol-preferring: 131886828.
- Retinol => Retinyl ester. Acyl-CoA + Retinol <=> CoA + Retinyl ester (R02366, EC 2.3.1.76). Catalysed by diacylglycerol O-acyltransferase 1: mdy.
- Retinol <=> Retinyl palmitate. Palmitoyl-CoA + Retinol <=> CoA + Retinyl palmitate (R02367, EC 2.3.1.76). Catalysed by diacylglycerol O-acyltransferase 1: mdy.
- Retinol => all-trans-13,14-Dihydroretinol. all-trans-13,14-Dihydroretinol + Acceptor <=> Retinol + Reduced acceptor (R07163, EC 1.3.99.23). Catalysed by all-trans-retinol 13,14-reductase: 131883878.
